Organism: Echinicola strongylocentroti. Proteins placed by automatic annotation (unreviewed entries).

Other members. Genes: DN752_08040 (A0A2Z4IHV1)

Pathway: purine nucleoside salvage (purine metabolism) in Echinicola strongylocentroti.
